# Taurine and hypotaurine metabolism - Acidipropionibacterium acidipropionici ATCC 4875
KEGG pathway pbo00430
Organism: Acidipropionibacterium acidipropionici ATCC 4875 (Prokaryotes > Bacteria > Actinomycetota > Acidipropionibacterium)
Derived from the reference map by orthology, which does not show that the pathway is active here.
Class: Metabolism > Metabolism of other amino acids

Reactions:
* L-Cysteate => Taurine. L-Cysteate <=> Taurine + CO2 (R01682, EC 4.1.1.15). Catalysed by glutamate decarboxylase: PACID_18390.
* 2-Oxoglutarate + Taurine => L-Glutamate + Sulfoacetaldehyde. Taurine + 2-Oxoglutarate <=> Sulfoacetaldehyde + L-Glutamate (R01684, EC 2.6.1.55). Catalysed by taurine---2-oxoglutarate transaminase: PACID_30130.
* L-Alanine <=> Pyruvate. L-Alanine + NAD+ + H2O <=> Pyruvate + Ammonia + NADH + H+ (R00396, EC 1.4.1.1). Catalysed by alanine dehydrogenase: PACID_33150.
* 3-Sulfino-L-alanine => Hypotaurine. 3-Sulfino-L-alanine <=> Hypotaurine + CO2 (R02466, EC 4.1.1.15). Catalysed by glutamate decarboxylase: PACID_18390.
